One subsystem of EMBL GEMs Microtetraspora malaysiensis NBRC 100735, a genome-scale metabolic model of Microtetraspora malaysiensis NBRC 100735: 32 reactions and 40 genes.
The model file names no subsystems; reactions are grouped by the subsystem or pathway that their identifiers have in BiGG, VMH, KEGG or MetaCyc, so a group may be only a fragment of its pathway.

1. Acetylornithine deacetylase, EC 3.5.1.16
   N2-Acetyl-L-ornithine + H2O => Acetate + Ornithine  (cytosol)
   Genes: WP_067133447.1

2. Ornithine carbamoyltransferase, EC 2.1.3.3
   Carbamoyl phosphate + Ornithine <=> L-Citrulline + H+ + Phosphate  (cytosol)
   Genes: WP_067133925.1

3. Argininosuccinate synthase, EC 6.3.4.5
   L-Aspartate + ATP + L-Citrulline => AMP + N(omega)-(L-Arginino)succinate + H+ + Diphosphate  (cytosol)
   Genes: WP_067134389.1 or WP_067134486.1

4. Argininosuccinate lyase, EC 4.3.2.1
   N(omega)-(L-Arginino)succinate <=> L-Arginine + Fumarate  (cytosol)
   Genes: WP_067133919.1 or WP_067134486.1

5. L Arginine pyruvate transaminase, EC 2.6.1.84
   L-Arginine + Pyruvate <=> L-Alanine + 2-Oxoarginine  (cytosol)
   Genes: WP_067131650.1

6. Oxoarginine decarboxylase, EC 4.1.1.75
   H+ + 2-Oxoarginine => CO2 + 4-Guanidinobutanal  (cytosol)
   Genes: WP_067131570.1

7. 4 Guanidinobutanoate, EC 1.2.1.54
   H2O + NAD+ + 4-Guanidinobutanal => 2 H+ + NADH + 4 Guanidinobutanoate  (cytosol)
   Genes: WP_067134975.1

8. 4-Guanidinobutanoate amidinohydrolase, EC 3.5.3.7
   H2O + 4 Guanidinobutanoate => 4-Aminobutanoate + Urea  (cytosol)
   Genes: WP_067124601.1

9. 4-aminobutyrate transaminase, EC 2.6.1.19
   4-Aminobutanoate + 2-Oxoglutarate => L-Glutamate + Succinic semialdehyde  (cytosol)
   Genes: WP_067133056.1 or WP_067135893.1 or WP_067137458.1

10. N-acetylglutamate synthase, EC 2.3.1.1
   Acetyl-CoA + L-Glutamate => N-Acetyl-L-glutamate + CoA + H+  (cytosol)
   Genes: WP_067133931.1 or WP_067138534.1

11. Acetylglutamate kinase, EC 2.7.2.8
   N-Acetyl-L-glutamate + ATP => N-Acetyl-L-glutamyl 5-phosphate + ADP  (cytosol)
   Genes: WP_067133928.1

12. N-acetyl-g-glutamyl-phosphate reductase, EC 1.2.1.38
   N-Acetyl-L-glutamate 5-semialdehyde + NADP+ + Phosphate <=> N-Acetyl-L-glutamyl 5-phosphate + H+ + NADPH  (cytosol)
   Genes: WP_067133934.1

13. Acetylornithine transaminase, EC 2.6.1.11
   N2-Acetyl-L-ornithine + 2-Oxoglutarate <=> N-Acetyl-L-glutamate 5-semialdehyde + L-Glutamate  (cytosol)
   Genes: WP_084258982.1

14. N-acetylornithine deacetylase
   N-Acetyl-L-glutamate 5-semialdehyde + H2O => Acetate + L-Glutamate 5-semialdehyde  (cytosol)
   Genes: WP_067133447.1

15. L-glutamate 5-semialdehyde dehydratase (spontaneous)
   L-Glutamate 5-semialdehyde => 1-Pyrroline-5-carboxylate + H+ + H2O  (cytosol)
   Genes: none (spontaneous)

16. 1-pyrroline-5-carboxylate dehydrogenase, EC 1.5.1.12
   1-Pyrroline-5-carboxylate + 2 H2O + NAD+ => L-Glutamate + H+ + NADH  (cytosol)
   Genes: WP_067128777.1

17. Glutamate 5-kinase, EC 2.7.2.11
   ATP + L-Glutamate => ADP + L-Glutamate 5-phosphate  (cytosol)
   Genes: WP_067130526.1

18. Glutamate-5-semialdehyde dehydrogenase, EC 1.2.1.41
   L-Glutamate 5-phosphate + H+ + NADPH => L-Glutamate 5-semialdehyde + NADP+ + Phosphate  (cytosol)
   Genes: WP_067130529.1

19. Glutamate 5 semialdehyde dehydrogenase, EC 1.2.1.41
   L-Glutamate 5-phosphate + H+ + NADH => L-Glutamate 5-semialdehyde + NAD+ + Phosphate  (cytosol)
   Genes: WP_067130529.1

20. Pyrroline-5-carboxylate reductase, EC 1.5.1.2
   1-Pyrroline-5-carboxylate + 2 H+ + NADPH => NADP+ + L-Proline  (cytosol)
   Genes: WP_084259187.1

21. Proline dehydrogenase, EC 1.5.99.8
   FAD + L-Proline => 1-Pyrroline-5-carboxylate + FADH2 + H+  (cytosol)
   Genes: WP_067128780.1

22. Pyrroline-5-carboxylate reductase(nadh), EC 1.5.99.8
   1-Pyrroline-5-carboxylate + 2 H+ + NADH => NAD+ + L-Proline  (cytosol)
   Genes: WP_084259187.1

23. Gamma-hydroxybutyrate dehydrogenase (NADH), EC 1.1.1.61
   H+ + NADH + Succinic semialdehyde <=> Gamma-hydroxybutyrate + NAD+  (cytosol)
   Genes: WP_084258966.1

24. Succinate-semialdehyde dehydrogenase (NAD), EC 1.2.1.24
   H2O + NAD+ + Succinic semialdehyde => 2 H+ + NADH + Succinate  (cytosol)
   Genes: WP_067126509.1 or WP_067134965.1 or WP_067144035.1 or (WP_067129919.1 and WP_067135018.1)

25. Succinate-semialdehyde dehydrogenase (NADP), EC 1.2.1.79
   H2O + NADP+ + Succinic semialdehyde => 2 H+ + NADPH + Succinate  (cytosol)
   Genes: WP_067126509.1 or WP_067129919.1 or WP_067134965.1 or WP_067135018.1 or WP_067138489.1 or WP_067141051.1 or WP_067144035.1 or (WP_067129919.1 and WP_067135018.1)

26. Ornithine cyclodeaminase, EC 4.3.1.12
   Ornithine => Ammonium + L-Proline  (cytosol)
   Genes: WP_067141874.1

27. Ornithine transaminase, EC 2.6.1.13
   2-Oxoglutarate + Ornithine => L-Glutamate + L-Glutamate 5-semialdehyde  (cytosol)
   Genes: WP_067132516.1

28. Agmatinase, EC 3.5.3.11
   Agmatine + H2O => Putrescine + Urea  (cytosol)
   Genes: WP_067136454.1

29. Putrescine Transaminase, EC 2.6.1.82
   2-Oxoglutarate + Putrescine => 4-Aminobutanal + L-Glutamate  (cytosol)

30. Aminobutyraldehyde dehydrogenase, EC 1.2.1.3
   4-Aminobutanal + H2O + NAD+ => 4-Aminobutanoate + 2 H+ + NADH  (cytosol)
   Genes: WP_067124589.1 or WP_067142642.1

31. Aminopeptidase (pro-gly)
   H2O + L-Prolinylglycine => Glycine + L-Proline  (cytosol)
   Genes: WP_067135261.1 or WP_067142161.1 or WP_067144137.1

32. Carbamoyl-phosphate synthase (glutamine-hydrolysing), EC 6.3.5.5
   2 ATP + L-Glutamine + H2O + Bicarbonate => 2 ADP + Carbamoyl phosphate + L-Glutamate + 2 H+ + Phosphate  (cytosol)
   Genes: WP_067128325.1 or WP_067128328.1

Genes: WP_067133056.1, WP_067135893.1, WP_067137458.1, WP_067124589.1, WP_067142642.1, WP_067133928.1, WP_067133931.1, WP_067138534.1, WP_067133447.1, WP_084258982.1, WP_067136454.1, WP_067133934.1, WP_067135261.1, WP_067142161.1, WP_067144137.1, WP_067133919.1, WP_067134486.1, WP_067134389.1, WP_067131650.1, WP_067128325.1, WP_067128328.1, WP_067130529.1, WP_067134975.1, WP_084258966.1, WP_067130526.1, WP_067124601.1, WP_067131570.1, WP_067133925.1, WP_067141874.1, WP_067132516.1, WP_067128777.1, WP_084259187.1, WP_067128780.1, WP_067126509.1, WP_067134965.1, WP_067144035.1, WP_067129919.1, WP_067135018.1, WP_067138489.1, WP_067141051.1

Subsystem: Arginine and proline metabolism